# Valine, leucine and isoleucine biosynthesis - Fructilactobacillus myrtifloralis
KEGG pathway fmt00290
Organism: Fructilactobacillus myrtifloralis (Prokaryotes > Bacteria > Bacilli > Fructilactobacillus)
The steps and any description are KEGG's general ones. This genome's genes are matched to them by orthology.
Only part of this genome's gene assignments is listed here.
Class: Metabolism > Amino acid metabolism

## Reactions
* Pyruvate => (S)-2-Acetolactate. (S)-2-Acetolactate + CO2 <=> 2 Pyruvate (R00226, EC 2.2.1.6). Catalysed by acetolactate synthase I/II/III large subunit: alsS (M3M35_00175).
* 2-Oxobutanoate => (S)-2-Aceto-2-hydroxybutanoate. Pyruvate + 2-Oxobutanoate <=> (S)-2-Aceto-2-hydroxybutanoate + CO2 (R08648, EC 2.2.1.6). Catalysed by acetolactate synthase I/II/III large subunit: alsS.
